Tocopherol biosynthesis in Elaeis guineensis

Class: Cofactor biosynthesis. Proteins placed by automatic annotation (unreviewed entries).

Other members. Genes: W8P019, A0A0K2GUQ2, LOC105050383 (A0A6I9GZU9), LOC105046456 (A0A6I9RA66), LOC105052944 (A0A6I9RU33)
